XMP biosynthesis via de novo pathway in Caulobacter henricii

Class: Purine metabolism. Proteins placed by automatic annotation (unreviewed entries).

Sub-pathway: XMP from IMP
Step 1 of 1: IMP dehydrogenase (EC 1.1.1.205). Genes: guaB (AQ619_07940, A0A0P0NYV9)
  IMP + NAD(+) + H2O = XMP + NADH + H(+) [RHEA:11708]
